Gluconeogenesis in Mycolicibacterium agri

Class: Carbohydrate biosynthesis. Proteins placed by automatic annotation (unreviewed entries).

Member: phosphoenolpyruvate carboxykinase (GTP) (EC 4.1.1.32). Genes: pckG (CQY20_11605, A0A2A7N4C7)
  oxaloacetate + GTP = phosphoenolpyruvate + GDP + CO2 [RHEA:10388]
Member: fructose-bisphosphatase (EC 3.1.3.11). Genes: glpX (CQY20_05525, A0A2A7NB38)
  beta-D-fructose 1,6-bisphosphate + H2O = beta-D-fructose 6-phosphate + phosphate [RHEA:11064]
Member: pyruvate, water dikinase (EC 2.7.9.2). Genes: CQY20_23885 (A0A2A7MSQ5)
  pyruvate + ATP + H2O = phosphoenolpyruvate + AMP + phosphate + 2 H(+) [RHEA:11364]
Member: glucose-6-phosphate isomerase (EC 5.3.1.9). Genes: pgi (CQY20_08100, A0A2A7N8Q1)
  alpha-D-glucose 6-phosphate = beta-D-fructose 6-phosphate [RHEA:11816]
Member: triose-phosphate isomerase (EC 5.3.1.1). Genes: tpiA (CQY20_30615, A0A2A7MQ58)
  D-glyceraldehyde 3-phosphate = dihydroxyacetone phosphate [RHEA:18585]
Member: pyruvate carboxylase (EC 6.4.1.1). Genes: CQY20_03765 (A0A2A7NEZ7)
  hydrogencarbonate + pyruvate + ATP = oxaloacetate + ADP + phosphate + H(+) [RHEA:20844]
